# Chromatin organisation > post-translational histone modification > PRC1 bifunctional histone ubiquitination and methylation reader complex > associated factors > methylation reader (Alfin)

Organism: Acer truncatum
Source: MapMan bin assignment (PLAZA 5.0)

Genes assigned to this bin (8):
- Atru.chr1.3876
- Atru.chr1.3898
- Atru.chr12.44
- Atru.chr6.164
- Atru.chr6.87
- Atru.chr7.1657
- Atru.chr7.1874
- Atru.chr8.2250

Identifier: 12.3.6.2.2
Parent bin: Chromatin organisation > post-translational histone modification > PRC1 bifunctional histone ubiquitination and methylation reader complex > associated factors
